Terpenoid backbone biosynthesis in Enterococcus faecium ERR2221216
Subsystem of AGORA2 Enterococcus faecium ERR2221216, a genome-scale metabolic model of Enterococcus faecium ERR2221216, version 2.01. It holds 12 reactions and 5 genes.

reaction | equation | compartment | EC | gene rule | PMID
1-deoxy-D-xylulose 5-phosphate synthase | Glyceraldehyde 3-phosphate + H+ + Pyruvate -> CO2 + 1-deoxy-D-xylulose 5-phosphate | cytosol | 4.1.3.37 | ERR2221216.contigs.RAST.CDS.2560 | -
1-deoxy-D-xylulose reductoisomerase | 1-deoxy-D-xylulose 5-phosphate + H+ + NADPH -> 2-C-methyl-D-erythritol 4-phosphate + NADP+ | cytosol | 1.1.1.267 | - | -
2-C-methyl-D-erythritol 4-phosphate cytidylyltransferase | 2-C-methyl-D-erythritol 4-phosphate + CTP + H+ -> 4-(cytidine 5-diphospho)-2-C-methyl-D-erythritol + Diphosphate | cytosol | 2.7.7.60 | ERR2221216.contigs.RAST.CDS.298 | -
4-(cytidine 5-diphospho)-2-C-methyl-D-erythritol kinase | 4-(cytidine 5-diphospho)-2-C-methyl-D-erythritol + ATP -> 2-phospho-4-(cytidine 5-diphospho)-2-C-methyl-D-erythritol + ADP + H+ | cytosol | 2.7.1.148 | ERR2221216.contigs.RAST.CDS.2140 | -
2-C-methyl-D-erythritol 2,4-cyclodiphosphate synthase | 2-phospho-4-(cytidine 5-diphospho)-2-C-methyl-D-erythritol -> 2-C-methyl-D-erythritol 2,4-cyclodiphosphate + CMP | cytosol | 4.6.1.12 | - | -
2C-methyl-D-erythritol 2,4 cyclodiphosphate dehydratase | 2-C-methyl-D-erythritol 2,4-cyclodiphosphate + NADH -> 1-hydroxy-2-methyl-2-(E)-butenyl 4-diphosphate + H2O + NAD+ | cytosol | 1.17.7.1 | - | -
1-hydroxy-2-methyl-2-(E)-butenyl 4-diphosphate reductase (dmpp) | 1-hydroxy-2-methyl-2-(E)-butenyl 4-diphosphate + H+ + NADH -> Dimethylallyl diphosphate + H2O + NAD+ | cytosol | 1.17.1.2 | - | -
geranylgeranyltranstransferase | 2-trans,6-trans,10-trans-geranylgeranyl diphosphate(3-) + Isopentenyl diphosphate -> all-trans-Pentaprenyl diphosphate + Diphosphate | cytosol | 2.5.1.81 | ERR2221216.contigs.RAST.CDS.542 or ERR2221216.contigs.RAST.CDS.541 | -
trans-pentaprenyltranstransferase | Isopentenyl diphosphate + all-trans-Pentaprenyl diphosphate -> all-trans-Hexaprenyl diphosphate + Diphosphate | cytosol | 2.5.1.90 | ERR2221216.contigs.RAST.CDS.542 or ERR2221216.contigs.RAST.CDS.541 | -
trans-hexaprenyltranstransferase | all-trans-Hexaprenyl diphosphate + Isopentenyl diphosphate -> all-trans-Heptaprenyl diphosphate + Diphosphate | cytosol | 2.5.1.30 | ERR2221216.contigs.RAST.CDS.541 and ERR2221216.contigs.RAST.CDS.542 | -
all-trans-Heptaprenyltransferase | all-trans-Heptaprenyl diphosphate + Isopentenyl diphosphate -> all-trans-Octaprenyl diphosphate + Diphosphate | cytosol | 2.5.1.90 | - | -
prenyl transferase | Farnesyl diphosphate + 4 Isopentenyl diphosphate -> all-trans-Heptaprenyl diphosphate + 4 Diphosphate | cytosol | 2.5.1.30 | - | -